One subsystem of Chlorella Ohadii GEM (fayazsoleymani/c_ohadii_GEM), a genome-scale metabolic model of Chlorella ohadii: 8 reactions and 7 genes.
The model file names no subsystems; reactions are grouped by the subsystem or pathway that their identifiers have in BiGG, VMH, KEGG or MetaCyc, so a group may be only a fragment of its pathway.

1. 2-C-methyl-D-erythritol 4-phosphate cytidylyltransferase;4-diphosphocytidyl-2C-methyl-D-erythritol synthase, EC 2.7.7.60
   H+ [chloroplast] + 2-C-methyl-D-erythritol 4-phosphate [chloroplast] + CTP [chloroplast] + 4.94631e-05 prot_KAI7846055.1 [0] → 4-(cytidine 5'-diphospho)-2-C-methyl-D-erythritol [chloroplast] + diphosphate [chloroplast]
   Genes: KAI7841727.1
   KEGG R05633

2. 4-hydroxy-3-methylbut-2-en-1-yl diphosphate synthase, EC 1.17.7.1
   2-C-methyl-D-erythritol-2,4-cyclodiphosphate [cytoplasm] + H+ [cytoplasm] + 2 Reduced-ferredoxins [cytoplasm] + 2.1043e-05 prot_KAI7842681.1 [0] → (E)-4-hydroxy-3-methylbut-2-en-1-yl diphosphate [cytoplasm] + H2O [cytoplasm] + 2 Oxidized-ferredoxins [cytoplasm]
   Genes: KAI7840811.1
   KEGG R08689

3. dimethylallyl-diphosphate:NAD(P)+ oxidoreductase, EC 1.17.7.4
   (E)-4-hydroxy-3-methylbut-2-en-1-yl diphosphate [cytoplasm] + 2 H+ [cytoplasm] + 2 Reduced-ferredoxins [cytoplasm] + 3.35606e-05 prot_KAI7839639.1 [0] → H2O [cytoplasm] + prenyl diphosphate [cytoplasm] + 2 Oxidized-ferredoxins [cytoplasm]
   Genes: KAI7835626.1
   KEGG R08210

4. isopentenyl-diphosphate:NAD(P)+ oxidoreductase, EC 1.17.7.4
   (E)-4-hydroxy-3-methylbut-2-en-1-yl diphosphate [cytoplasm] + 2 H+ [cytoplasm] + 2 Reduced-ferredoxins [cytoplasm] + 2.64486e-05 prot_KAI7846180.1 [0] → H2O [cytoplasm] + 2 Oxidized-ferredoxins [cytoplasm] + isopentenyl diphosphate [cytoplasm]
   Genes: KAI7835626.1
   KEGG R05884

5. 4-diphosphocytidyl-2-C-methyl-D-erythritol kinase;4-(cytidine 5'-diphospho)-2-C-methyl-D-erythritol kinase, EC 2.7.1.148
   ATP [mitochondrion] + 4-(cytidine 5'-diphospho)-2-C-methyl-D-erythritol [mitochondrion] + 0.000114286 prot_KAI7844367.1 [0] → 2-phospho-4-(cytidine 5'-diphospho)-2-C-methyl-D-erythritol [mitochondrion] + ADP [mitochondrion] + H+ [mitochondrion]
   Genes: KAI7843240.1
   KEGG R05634

6. 1-deoxy-D-xylulose-5-phosphate synthase;1-deoxyxylulose-5-phosphate synthase;1-deoxy-D-xylulose 5-phosphate synthase, EC 2.2.1.7
   H+ [cytoplasm] + D-glyceraldehyde 3-phosphate [cytoplasm] + pyruvate [cytoplasm] + 5.7044e-05 prot_KAI7845588.1 [0] → CO2 [cytoplasm] + 1-deoxy-D-xylulose 5-phosphate [cytoplasm]
   Genes: KAI7845549.1
   KEGG R05636

7. 2C-methyl-D-erythritol 2,4-cyclodiphosphate synthase;2-C-methyl-D-erythritol 2,4-cyclodiphosphate synthase, EC 4.6.1.12
   2-phospho-4-(cytidine 5'-diphospho)-2-C-methyl-D-erythritol → 2-C-methyl-D-erythritol-2,4-cyclodiphosphate + CMP  (chloroplast)
   Genes: KAI7837806.1
   KEGG R05637

8. 1-deoxy-D-ribulose 5-phosphate reductoisomerase;1-deoxy-D-xylulose 5-phosphate reductoisomerase, EC 1.1.1.267
   1-deoxy-D-xylulose 5-phosphate + H+ + NADPH → 2-C-methyl-D-erythritol 4-phosphate + NADP+  (mitochondrion)
   Genes: KAI7840335.1
   KEGG R05688

Subsystem: methylerythritol phosphate pathway II